UMP biosynthesis via de novo pathway in Erwinia piriflorinigrans CFBP 5888

Class: Pyrimidine metabolism. Proteins placed by automatic annotation (unreviewed entries).

Sub-pathway: (S)-dihydroorotate from bicarbonate
Step 1 of 3: carbamoyl-phosphate synthase (glutamine-hydrolyzing) (EC 6.3.5.5); glutaminase (EC 3.5.1.2). Genes: carA (EPIR_2968, V5ZBN8)
  hydrogencarbonate + L-glutamine + 2 ATP + H2O = carbamoyl phosphate + L-glutamate + 2 ADP + phosphate + 2 H(+) [RHEA:18633]
  L-glutamine + H2O = L-glutamate + NH4(+) [RHEA:15889]
Step 1 of 3: carbamoyl-phosphate synthase (glutamine-hydrolyzing) (EC 6.3.5.5); carbamoyl-phosphate synthase (ammonia) (EC 6.3.4.16). Genes: carB (EPIR_2967, V5ZAN7)
  hydrogencarbonate + L-glutamine + 2 ATP + H2O = carbamoyl phosphate + L-glutamate + 2 ADP + phosphate + 2 H(+) [RHEA:18633]
  hydrogencarbonate + NH4(+) + 2 ATP = carbamoyl phosphate + 2 ADP + phosphate + 2 H(+) [RHEA:18029]
Step 2 of 3: aspartate carbamoyltransferase (EC 2.1.3.2). Genes: pyrB (EPIR_0377, V5Z390)
  carbamoyl phosphate + L-aspartate = N-carbamoyl-L-aspartate + phosphate + H(+) [RHEA:20013]
Step 3 of 3: dihydroorotase (EC 3.5.2.3). Genes: pyrC (EPIR_1566, V5Z6H3)
  (S)-dihydroorotate + H2O = N-carbamoyl-L-aspartate + H(+) [RHEA:24296]

Sub-pathway: orotate from (S)-dihydroorotate (quinone route)
Step 1 of 1: dihydroorotate dehydrogenase (quinone) (EC 1.3.5.2). Genes: pyrD (EPIR_1476, V5Z673)
  (S)-dihydroorotate + a quinone = orotate + a quinol [RHEA:30187]

Sub-pathway: UMP from orotate
Step 1 of 2: orotate phosphoribosyltransferase (EC 2.4.2.10). Genes: pyrE (EPIR_0078, V5Z3C0)
  orotidine 5'-phosphate + diphosphate = orotate + 5-phospho-alpha-D-ribose 1-diphosphate [RHEA:10380]
Step 2 of 2: orotidine-5'-phosphate decarboxylase (EC 4.1.1.23). Genes: pyrF (EPIR_2004, V5Z7Y9)
  orotidine 5'-phosphate + H(+) = UMP + CO2 [RHEA:11596]
